7,8-dihydroneopterin triphosphate biosynthesis in Motilimonas pumila

Class: Cofactor biosynthesis. Proteins placed by automatic annotation (unreviewed entries).

Sub-pathway: 7,8-dihydroneopterin triphosphate from GTP
Step 1 of 1: GTP cyclohydrolase I (EC 3.5.4.16). Genes: folE2 (D1Z90_19540, A0A418Y9L1), folE (D1Z90_11200, A0A418YE91), folE (D1Z90_08370, A0A418YG65)
  GTP + H2O = 7,8-dihydroneopterin 3'-triphosphate + formate + H(+) [RHEA:17473]
